Tryptophan metabolism in Mycolicibacterium llatzerense
Subsystem of 280871.6 (emmamglass/ProbioticsAndWomensHealth), a genome-scale metabolic model of Mycolicibacterium llatzerense. It holds 20 reactions and 42 genes.
The model file names no subsystems; reactions are grouped by the subsystem or pathway that their identifiers have in BiGG, VMH, KEGG or MetaCyc, so a group may be only a fragment of its pathway.
Identifiers like xpo:XPG1_3347 are KEGG genes, often of other species, which seem to stand in for this genome's matching genes.

1. L-Tryptophan:oxygen 2-oxidoreductase(decarboxylating) (rxn00479_c), EC 1.13.12.3
   L-Tryptophan + O2 => Indole-3-acetamide + H2O + CO2  (cytosol)
   Genes: xpo:XPG1_3347

2. Indole-3-acetamide hydro-lyase (rxn02823_c), EC 4.2.1.84
   Indole-3-acetamide <=> 3-Indoleacetonitrile + H2O  (cytosol)
   Genes: shy:SHJG_0832 or phr:C6569_03210

3. Indole Acetamide Hydrolase (rxn38702_c), EC 3.5.1.4
   H2O + Indole-3-acetamide => NH3 + Indoleacetate  (cytosol)
   Genes: fbt:D770_25305 or lagg:B0E33_10030 or mhas:MHAS_02538 or mphl:MPHLCCUG_03463 or mrh:MycrhN_1728 or msa:Mycsm_04812 or nah:F5544_36215

4. Indole-3-acetaldehyde:NAD+ oxidoreductase (rxn31901_c), EC 1.2.1.3
   Indoleacetaldehyde + H2O + NAD <=> Indoleacetate + NADH + 2 H+  (cytosol)
   Genes: mrh:MycrhN_0463 or mcb:Mycch_2488 or myn:MyAD_15390 or mnv:MNVI_29360 or mthn:4412656_00421 or mhas:MHAS_04151 or msa:Mycsm_05371 or bxe:Bxe_A0172 or mpa:MAP_1658 or mdx:BTO20_34820 or msb:LJ00_23735 or mit:OCO_33880 or mcht:MCHIJ_20770

5. Aryl-formylamine amidohydrolase (rxn03362_c), EC 3.5.1.9
   5-Hydroxy-N-formylkynurenine + H2O <=> 5-Hydroxykynurenine + Formate + H+  (cytosol)
   Genes: afs:AFR_02930 or boj:CBF45_12455 or axo:NH44784_059091

6. Arylformamidase (rxn34212_c), EC 3.5.1.9
   N-Formylkynurenine + H2O <=> L-Kynurenine + Formate + H+  (cytosol)
   Genes: afs:AFR_02930 or boj:CBF45_12455 or axo:NH44784_059091

7. N-Formylanthranilate amidohydrolase (rxn00729_c), EC 3.5.1.9
   Formylanthranilate + H2O <=> Formate + H+ + Anthranilate  (cytosol)
   Genes: afs:AFR_02930 or boj:CBF45_12455 or axo:NH44784_059091

8. L-Kynurenine hydrolase (rxn00728_c), EC 3.7.1.3
   L-Kynurenine + H2O => L-Alanine + H+ + Anthranilate  (cytosol)

9. Indolepyruvate Decarboxylase (rxn18925_c), EC 4.1.1.43, 4.1.1.74
   Indolepyruvate + H+ <=> CO2 + Indoleacetaldehyde  (cytosol)
   Genes: mint:C7M51_02237

10. Hydorogen-peroxide:hydrogen-peroxide oxidoreductase (rxn11962_c), EC 1.11.1.21, 1.11.1.6
   2 3-Hydroxyanthranilate + 4 O2 => 2 O2- + Cinnavalininate + 2 H2O2 + 2 H+  (cytosol)
   Genes: mdx:BTO20_02385 or scya:EJ357_38980 or mye:AB431_12780 or rsa:RSal33209_0845

11. Tryptamine:Oxygen Oxidoreductase(Deaminating) (rxn31773_c), EC 1.4.3.22, 1.4.3.4, 1.4.3.6
   Tryptamine + H2O + O2 => NH3 + H2O2 + Indoleacetaldehyde  (cytosol)
   Genes: mft:XA26_34530

12. Serotonin Oxidase (rxn21114_c), EC 1.4.3.4
   Serotonin + H2O + O2 => NH3 + H2O2 + 5-Hydroxyindoleacetaldehyde  (cytosol)
   Genes: mft:XA26_34530

13. 5-Hydroxyindoleacetaldehyde:NAD+ oxidoreductase (rxn33432_c), EC 1.2.1.3
   5-Hydroxyindoleacetaldehyde + H2O + NAD <=> 5-Hydroxyindoleacetate + NADH + 2 H+  (cytosol)
   Genes: mrh:MycrhN_0463 or mcb:Mycch_2488 or myn:MyAD_15390 or mnv:MNVI_29360 or mthn:4412656_00421 or mhas:MHAS_04151 or msa:Mycsm_05371 or bxe:Bxe_A0172 or mpa:MAP_1658 or mdx:BTO20_34820 or msb:LJ00_23735 or mit:OCO_33880 or mcht:MCHIJ_20770

14. 3-Hydroxykynurenamine:Oxygen Oxidoreductase(Deaminating)(Flavin-Containing) (rxn03358_c), EC 1.4.3.4
   3-Hydroxykynurenamine + O2 => Quinoline-4,8-diol + NH3 + H2O2  (cytosol)
   Genes: mft:XA26_34530

15. 5-Hydroxykynurenamine:Oxygen Oxidoreductase(Deaminating)(Flavin-Containing) (rxn03359_c), EC 1.4.3.4
   5-Hydroxykynurenamine + O2 => Quinoline-4,6-diol + NH3 + H2O2  (cytosol)
   Genes: mft:XA26_34530

16. 2-Aminomuconate Aminohydrolase (rxn02743_c), EC 3.5.99.5
   o-Aminomuconate + H2O => NH3 + 4-Oxalocrotonate  (cytosol)
   Genes: mcab:HXZ27_25035 or sufl:FIL70_14010 or cox:E0W60_03795

17. 3-Hydroxyanthranilate:oxygen 3,4-oxidoreductase (decyclizing) (rxn01927_c), EC 1.13.11.6
   O2 + 3-Hydroxyanthranilate => 2-Amino-3-carboxymuconate semialdehyde  (cytosol)
   Genes: aev:EI546_12030

18. 2-Amino-3-carboxymuconate semialdehyde carboxy-lyase (rxn03003_c), EC 4.1.1.45
   2-Amino-3-carboxymuconate semialdehyde + H+ => 2-Aminomuconate semialdehyde + CO2  (cytosol)
   Genes: mcht:MCHIJ_22530 or nre:BES08_20325 or sld:T261_7860 or sti:Sthe_0108 or agy:ATC03_10730

19. 2-Oxoadipate Dehydrogenase Complex (rxn33618_c), EC 1.2.4.2, 1.8.1.4, 2.3.1.61
   NAD + CoA + 2-Oxoadipate <=> NADH + CO2 + Glutaryl-CoA  (cytosol)
   Genes: bsd:BLASA_3982

20. L-tryptophan:oxygen 2,3-oxidoreductase (decyclizing) (rxn00478_c), EC 1.13.11.11, 1.13.11.52
   O2 + L-Tryptophan => N-Formylkynurenine  (cytosol)